# Photosynthesis > calvin cycle > phosphoglycerate kinase

Organism: Lotus japonicus
Source: MapMan bin assignment (MapMan store resource 543)

Genes assigned to this bin (1):
- lotjagi3g1v0134200

Identifier: 1.2.2
Parent bin: Photosynthesis > calvin cycle
